Inorganic Ion Transport and Metabolism in Mycobacterium gordonae DSM 44160
Subsystem of EMBL GEMs Mycobacterium gordonae DSM 44160, a genome-scale metabolic model of Mycobacterium gordonae DSM 44160. It holds 29 reactions and 28 genes.
The model file names no subsystems; reactions are grouped by the subsystem or pathway that their identifiers have in BiGG, VMH, KEGG or MetaCyc, so a group may be only a fragment of its pathway.

- H+ [cytosol] + 2 Chloride [periplasm] → 2 Chloride [cytosol] + H+ [periplasm]. Chloride transport out via proton antiport (2:1) (periplasm), no gene assigned.
- ATP [cytosol] + Co2+ [cytosol] + H2O [cytosol] → ADP [cytosol] + H+ [cytosol] + Phosphate [cytosol] + Co2+ [periplasm]. Cobalt (Co+2) ABC transporter (periplasm), encoded by WP_055580838.1 or WP_065136396.1 or WP_069435411.1.
- 4 Cu+ + 4 H+ + O2 → 4 Cu2+ + 2 H2O in the periplasm. Cuprous Oxidase (Cu+1) (EC 1.16.3), encoded by WP_069433427.1.
- ATP [cytosol] + Cu2+ [cytosol] + H2O [cytosol] → ADP [cytosol] + H+ [cytosol] + Phosphate [cytosol] + Cu2+ [periplasm]. Copper (Cu+2) ABC transporter (periplasm) (EC 3.6.3.4), encoded by WP_055580838.1 or WP_069435411.1.
- Enterochelin + UDPglucose → H+ + UDP + Enterobactin monoglycosylated in the cytosol. Glycosyl transferase, no gene assigned.
- UDPglucose + Enterobactin monoglycosylated → H+ + UDP + Salmochelin-S4 in the cytosol. Glycosyl transferase, no gene assigned.
- Butanesulfonate + Reduced FMN + O2 → Butanal + FMN + H+ + H2O + Sulfite in the cytosol. FMNH2-dependent monooxygenase (butanesulfonate) (EC 1.14.14.5), encoded by WP_065131680.1 or WP_069433577.1 or WP_069435211.1.
- ATP [cytosol] + H2O [cytosol] + Fe2+ [periplasm] → ADP [cytosol] + Fe2+ [cytosol] + H+ [cytosol] + Phosphate [cytosol]. Iron (II) transport via ABC system (periplasm), encoded by WP_065136450.1 or WP_085088441.1.
- Fe2+ [periplasm] + H+ [periplasm] → Fe2+ [cytosol] + H+ [cytosol]. Iron (II) transport in via proton symport (periplasm), encoded by WP_065136781.1.
- Enterochelin [periplasm] + H+ [periplasm] → H+ [cytosol] + Enterochelin [extracellular space]. Enterochelin transport (secretion periplasm), encoded by WP_065132030.1.
- 4 Fe2+ + 4 H+ + O2 → 4 Fe3+ + 2 H2O in the periplasm. Ferroxidase (EC 1.16.3.1), encoded by WP_069433427.1.
- ATP [cytosol] + H2O [cytosol] + Magnesium [periplasm] → ADP [cytosol] + H+ [cytosol] + Magnesium [cytosol] + Phosphate [cytosol]. Magnesium (Mg+2) ABC transporter (ubtake, periplasm) (EC 3.6.3.2), encoded by WP_065136341.1.
- ATP [cytosol] + H2O [cytosol] + Mn2+ [periplasm] → ADP [cytosol] + H+ [cytosol] + Mn2+ [cytosol] + Phosphate [cytosol]. Manganese Mn2 transport via ABC system periplasm (EC 3.6.3.35), encoded by WP_065132077.1 and WP_065133440.1 and WP_085087894.1.
- Nitrous oxide [periplasm] ⇌ Nitrous oxide [cytosol]. Nitrious oxide transport (diffusion), spontaneous (no gene).
- Sodium [cytosol] + H+ [periplasm] → H+ [cytosol] + Sodium [periplasm]. Sodium transport out via proton antiport (cytoplasm to periplasm), encoded by WP_065132931.1 or WP_069433076.1 or WP_069434393.1.
- Ammonium [periplasm] ⇌ Ammonium [cytosol]. Ammonia reversible transport (periplasm), spontaneous (no gene).
- ATP [cytosol] + H2O [cytosol] + Nickel [cytosol] → ADP [cytosol] + H+ [cytosol] + Phosphate [cytosol] + Nickel [periplasm]. Nickle (Ni+2) ABC transporter (periplasm) (EC 3.6.3.24), encoded by WP_055580838.1 or WP_069435411.1.
- H+ [periplasm] + Nitrite [periplasm] ⇌ H+ [cytosol] + Nitrite [cytosol]. Nitrite transport in via proton symport, reversible (periplasm), encoded by WP_069434647.1.
- Nitric oxide [periplasm] ⇌ Nitric oxide [cytosol]. NO transport (diffusion), spontaneous (no gene).
- O2 [periplasm] ⇌ O2 [cytosol]. O2 transport via diffusion (periplasm), spontaneous (no gene).
- ATP [cytosol] + H2O [cytosol] + Phosphate [periplasm] → ADP [cytosol] + H+ [cytosol] + 2 Phosphate [cytosol]. Phosphate transport via ABC system (uptake, periplasm) (EC 3.6.3.27), encoded by WP_065136773.1 and WP_069433396.1 and WP_069433409.1 and WP_082986567.1.
- H+ [periplasm] + Salmochelin-S4 [periplasm] → H+ [cytosol] + Salmochelin-S4 [extracellular space]. Salmochelin S4 transport secretion periplasm, no gene assigned.
- H+ [periplasm] + Sulfate [periplasm] → H+ [cytosol] + Sulfate [cytosol]. Sulfate transport in via proton symport (periplasm to cytoplasm), no gene assigned.
- ATP [cytosol] + Cadmium [cytosol] + H2O [cytosol] → ADP [cytosol] + H+ [cytosol] + Phosphate [cytosol] + Cadmium [periplasm]. Cadmium (Cd+2) ABC transporter (periplasm) (EC 3.6.3.46), encoded by WP_055580838.1 or WP_069435411.1.
- Cadmium [periplasm] → Cadmium [cytosol]. Cadmium (+2) transport in via permease (no H+), no gene assigned.
- H+ [periplasm] + Potassium [periplasm] → H+ [cytosol] + Potassium [cytosol]. Potassium transport in via proton symport (periplasm), encoded by WP_065135659.1 or WP_082986400.1 or WP_083271144.1.
- Potassium [cytosol] + H+ [periplasm] → H+ [cytosol] + Potassium [periplasm]. Potassium transport out via proton antiport (periplasm), encoded by WP_065133629.1 or WP_065133715.1.
- ATP [cytosol] + H2O [cytosol] + Zinc [cytosol] → ADP [cytosol] + H+ [cytosol] + Phosphate [cytosol] + Zinc [periplasm]. Zinc (Zn+2) ABC transporter, efflux (periplasm) (EC 3.6.3.5), encoded by WP_055580838.1 or WP_069435411.1.
- ATP [cytosol] + H2O [cytosol] + Zinc [periplasm] → ADP [cytosol] + H+ [cytosol] + Phosphate [cytosol] + Zinc [cytosol]. Zinc (Zn+2) transport via ABC system (periplasm) (EC 3.6.3.5), encoded by WP_065132077.1 and WP_065133440.1 and WP_085087894.1.